Biotin metabolism - Alicyclobacillus dauci
KEGG pathway adau00780
Organism: Alicyclobacillus dauci (Prokaryotes > Bacteria > Bacilli > Alicyclobacillus)
Derived from the reference map by orthology, which does not show that the pathway is active here.
Class: Metabolism > Metabolism of cofactors and vitamins

Biotin (vitamin H or vitamin B7) is the essential cofactor of biotin-dependent carboxylases, such as pyruvate carboxylase and acetyl-CoA carboxylase. Mammals cannot synthesize biotin, while in bacteria, fungi, and plants it is synthesized from pimelate thioester through different pathways. In E. coli and many organisms, pimelate thioester is derived from malonyl-ACP. The pathway starts with the methylation to malonyl-ACP methyl ester, followed by the fatty acid chain elongation cycle to form pimeloyl-ACP methyl ester, which is then demethylated to form pimeloyl-ACP. Pimeloyl-ACP is converted to biotin through the final four steps in the biotin bicyclic ring assembly, which are conserved among biotin-producing organisms. In B. subtilis, biotin is derived from pimeloyl-ACP formed by oxidative cleavage of long-chain acyl-ACPs. Some bacteria synthesize biotin from pimeloyl-CoA derived from pimelate. Biotin is covalently attached to biotin-dependent carboxylase by biotin protein ligase, also known as holocarboxylase synthase in mammals, to form an active holocarboxylase. After degradation of the biotinylated carboxylase into biocytin, it is further degraded by biotinidase to release free biotin, which is recycled in holocarboxylase synthesis. Biotin is catabolized by beta-oxidation of the valeric acid side chain or oxidation of sulfur in the heterocyclic ring.

Biotin biosynthesis, pimeloyl-ACP/CoA => biotin (module M00123, complete in this genome)
Step 1: Pimeloyl-[acyl-carrier protein] => 8-Amino-7-oxononanoate. Pimeloyl-[acyl-carrier protein] + L-Alanine <=> 8-Amino-7-oxononanoate + Acyl-carrier protein + CO2 (R10124, EC 2.3.1.47). Catalysed by 8-amino-7-oxononanoate synthase: bioF (NZD86_09295).
Step 2: New starting compound: Pimeloyl-CoA => 8-Amino-7-oxononanoate. Pimeloyl-CoA + L-Alanine <=> 8-Amino-7-oxononanoate + CoA + CO2 (R03210, EC 2.3.1.47). Catalysed by 8-amino-7-oxononanoate synthase: bioF.
Step 3: 8-Amino-7-oxononanoate => 7,8-Diaminononanoate. S-Adenosyl-L-methionine + 8-Amino-7-oxononanoate <=> S-Adenosyl-4-methylthio-2-oxobutanoate + 7,8-Diaminononanoate (R03231, EC 2.6.1.62). Catalysed by adenosylmethionine---8-amino-7-oxononanoate aminotransferase: bioA (NZD86_09290).
Step 4: 7,8-Diaminononanoate => Dethiobiotin. ATP + 7,8-Diaminononanoate + CO2 <=> ADP + Orthophosphate + Dethiobiotin (R03182, EC 6.3.3.3). Catalysed by dethiobiotin synthetase: bioD (NZD86_09300).
Step 5: Dethiobiotin => Biotin. Dethiobiotin + Sulfur donor + 2 S-Adenosyl-L-methionine + 2 e- + 2 H+ <=> Biotin + 2 L-Methionine + 2 5'-Deoxyadenosine (R01078, EC 2.8.1.6). Catalysed by biotin synthase: bioB (NZD86_09285).

Pimeloyl-ACP biosynthesis, BioC-BioH pathway, malonyl-ACP => pimeloyl-ACP (module M00572, partly present)
Step 1: Malonyl-[acyl-carrier protein] => Malonyl-[acp] methyl ester. Reaction R09543. No gene is listed for this step.
Step 2: Malonyl-[acp] methyl ester => 3-Ketoglutaryl-[acp] methyl ester. Malonyl-[acp] methyl ester + Malonyl-[acyl-carrier protein] <=> 3-Ketoglutaryl-[acp] methyl ester + CO2 + Acyl-carrier protein (R10115, EC 2.3.1.179). Catalysed by 3-oxoacyl-[acyl-carrier-protein] synthase II: NZD86_04900, fabF (NZD86_14355).
Step 3: 3-Ketoglutaryl-[acp] methyl ester => 3-Hydroxyglutaryl-[acp] methyl ester. 3-Ketoglutaryl-[acp] methyl ester + NADPH + H+ <=> 3-Hydroxyglutaryl-[acp] methyl ester + NADP+ (R10116, EC 1.1.1.100). Catalysed by 3-oxoacyl-[acyl-carrier protein] reductase: NZD86_02775, NZD86_08010, NZD86_08360, fabG (NZD86_14365), NZD86_14745, NZD86_15655, NZD86_15670, NZD86_18450.
Step 4: 3-Hydroxyglutaryl-[acp] methyl ester => Enoylglutaryl-[acp] methyl ester. 3-Hydroxyglutaryl-[acp] methyl ester <=> Enoylglutaryl-[acp] methyl ester + H2O (R10117, EC 4.2.1.59). Catalysed by 3-hydroxyacyl-[acyl-carrier-protein] dehydratase: fabZ (NZD86_22185).
Step 5: Enoylglutaryl-[acp] methyl ester => Glutaryl-[acp] methyl ester. Enoylglutaryl-[acp] methyl ester + NADPH + H+ <=> Glutaryl-[acp] methyl ester + NADP+ (R10118, EC 1.3.1.10). Catalysed by enoyl-[acyl-carrier protein] reductase I: fabI (NZD86_16355).
Step 6: Glutaryl-[acp] methyl ester => 3-Ketopimeloyl-[acp] methyl ester. Glutaryl-[acp] methyl ester + Malonyl-[acyl-carrier protein] <=> 3-Ketopimeloyl-[acp] methyl ester + CO2 + Acyl-carrier protein (R10119, EC 2.3.1.179). Catalysed by 3-oxoacyl-[acyl-carrier-protein] synthase II: NZD86_04900, fabF.
Step 7: 3-Ketopimeloyl-[acp] methyl ester => 3-Hydroxypimeloyl-[acp] methyl ester. 3-Ketopimeloyl-[acp] methyl ester + NADPH + H+ <=> 3-Hydroxypimeloyl-[acp] methyl ester + NADP+ (R10120, EC 1.1.1.100). Catalysed by 3-oxoacyl-[acyl-carrier protein] reductase: NZD86_02775, NZD86_08010, NZD86_08360, fabG, NZD86_14745, NZD86_15655, NZD86_15670, NZD86_18450.
Step 8: 3-Hydroxypimeloyl-[acp] methyl ester => Enoylpimeloyl-[acp] methyl ester. 3-Hydroxypimeloyl-[acp] methyl ester <=> Enoylpimeloyl-[acp] methyl ester + H2O (R10121, EC 4.2.1.59). Catalysed by 3-hydroxyacyl-[acyl-carrier-protein] dehydratase: fabZ.
Step 9: Enoylpimeloyl-[acp] methyl ester => Pimeloyl-[acyl-carrier protein] methyl ester. Enoylpimeloyl-[acp] methyl ester + NADPH + H+ <=> Pimeloyl-[acyl-carrier protein] methyl ester + NADP+ (R10122, EC 1.3.1.10). Catalysed by enoyl-[acyl-carrier protein] reductase I: fabI.
Step 10: Pimeloyl-[acyl-carrier protein] methyl ester => Pimeloyl-[acyl-carrier protein]. Reaction R09725. No gene is listed for this step.

Further reactions
  8-Amino-7-(carboxyamino)nonanoate => Dethiobiotin. 8-Amino-7-(carboxyamino)nonanoate + ATP <=> Dethiobiotin + ADP + Orthophosphate (R12934, EC 6.3.3.3). Catalysed by dethiobiotin synthetase: bioD.

Compounds on the reference map, across all species
L-Lysine; Urea; Biotin; 7,8-Diaminononanoate; Pimeloyl-CoA; 8-Amino-7-oxononanoate; Malonyl-[acyl-carrier protein]; Biotinyl-CoA; Dethiobiotin; Pimelate; Biocytin; Biotinyl-5'-AMP; Holo-[carboxylase]; Malonyl-[acp] methyl ester; Pimeloyl-[acyl-carrier protein]; Pimeloyl-[acyl-carrier protein] methyl ester; 3-Ketoglutaryl-[acp] methyl ester; 3-Hydroxyglutaryl-[acp] methyl ester; Enoylglutaryl-[acp] methyl ester; Glutaryl-[acp] methyl ester; 3-Ketopimeloyl-[acp] methyl ester; 3-Hydroxypimeloyl-[acp] methyl ester; Enoylpimeloyl-[acp] methyl ester; Bisnorbiotin; Tetranorbiotin; Biotin sulfoxide; Biotin sulfone; Long-chain acyl-[acyl-carrier protein]; 8-Amino-7-(carboxyamino)nonanoate

Modules complete in this genome
  Biotin biosynthesis, pimeloyl-ACP/CoA => biotin (M00123)

Related pathways
  Fatty acid biosynthesis; Lysine degradation
